Organism: Mus musculus (translated from human by orthology)

Regulation collected from pathway and interaction resources:
1. Signalling regulators without a cited paper, each acts on [this gene product]: Mtor [PhosphoSite, iPTMnet]
2. Signalling regulators without a cited paper, each activates [this gene product]: Pdpk1 [Wang]

Target: Brd9
Identifier: A0A0R4J175